Glycine biosynthesis in Oleiharenicola lentus

Class: Amino-acid biosynthesis. Proteins placed by automatic annotation (unreviewed entries).

Sub-pathway: glycine from L-serine
Step 1 of 1: glycine hydroxymethyltransferase (EC 2.1.2.1). Genes: glyA (ESB00_16210, A0A4Q1C4E6)
  (6R)-5,10-methylene-5,6,7,8-tetrahydrofolate + glycine + H2O = (6S)-5,6,7,8-tetrahydrofolate + L-serine [RHEA:15481]
